Steroid biosynthesis - Malus sylvestris (European crab apple)
KEGG pathway msyl00100
Organism: Malus sylvestris (European crab apple) (Eukaryotes > Plants > Eudicots > Rose family)
Projected from a reference pathway through KEGG orthologs, so not all of it need apply to this organism.
Class: Metabolism > Lipid metabolism

Phytosterol biosynthesis, squalene 2,3-epoxide => campesterol/sitosterol (module M00917, complete in this genome):
Step 1: (S)-2,3-Epoxysqualene <=> Cycloartenol (R03200, EC 5.4.99.8). Catalysed by cycloartenol synthase: 126582883, 126595146, 126607763, 126608311.
Step 2: Cycloartenol => 24-Methylidenecycloartanol. Cycloartenol + S-Adenosyl-L-methionine <=> 24-Methylidenecycloartanol + S-Adenosyl-L-homocysteine (R07481, EC 2.1.1.41). Catalysed by sterol 24-C-methyltransferase: 126613669, 126628384.
Step 3: 24-Methylidenecycloartanol => 3beta-Hydroxy-4beta,14alpha-dimethyl-9beta,19-cyclo-5alpha-ergost-24(24(1))-en-4alpha-carboxylate. 24-Methylidenecycloartanol + 6 Ferrocytochrome b5 + 3 Oxygen + 6 H+ <=> 3beta-Hydroxy-4beta,14alpha-dimethyl-9beta,19-cyclo-5alpha-ergost-24(24(1))-en-4alpha-carboxylate + 6 Ferricytochrome b5 + 4 H2O (R12377, EC 1.14.18.10). Catalysed by plant 4,4-dimethylsterol C-4alpha-methyl-monooxygenase: 126628621, 126620118.
Step 4: 3beta-Hydroxy-4beta,14alpha-dimethyl-9beta,19-cyclo-5alpha-ergost-24(24(1))-en-4alpha-carboxylate => Cycloeucalenone. 3beta-Hydroxy-4beta,14alpha-dimethyl-9beta,19-cyclo-5alpha-ergost-24(24(1))-en-4alpha-carboxylate + NAD+ <=> Cycloeucalenone + NADH + CO2 + H+ (R12371, EC 1.1.1.418). Catalysed by plant 3beta-hydroxysteroid-4alpha-carboxylate 3-dehydrogenase: 126602484, 126631752, 126619329.
Step 5: Cycloeucalenone => Cycloeucalenol. Reaction R12399. No gene is listed for this step.
Step 6: Cycloeucalenol <=> Obtusifoliol (R03775, EC 5.5.1.9). Catalysed by cycloeucalenol cycloisomerase: 126599463, 126627368.
Step 7: Obtusifoliol => 4alpha-Methyl-5alpha-ergosta-8,14,24(28)-trien-3beta-ol. Obtusifoliol + 3 [Reduced NADPH---hemoprotein reductase] + 3 Oxygen <=> 4alpha-Methyl-5alpha-ergosta-8,14,24(28)-trien-3beta-ol + Formate + 3 [Oxidized NADPH---hemoprotein reductase] + 4 H2O (R05731, EC 1.14.14.154). Catalysed by sterol 14alpha-demethylase: 126607434, 126596405.
Step 8: 4alpha-Methyl-5alpha-ergosta-8,14,24(28)-trien-3beta-ol => 4alpha-Methylfecosterol. 4alpha-Methyl-5alpha-ergosta-8,14,24(28)-trien-3beta-ol + NADPH + H+ <=> 4alpha-Methylfecosterol + NADP+ (R07483, EC 1.3.1.70). Catalysed by Delta14-sterol reductase: 126600161, 126593502.
Step 9: 4alpha-Methylfecosterol <=> 24-Methylenelophenol (R07484, EC 5.3.3.5). Catalysed by cholestenol Delta-isomerase: 126596058, 126609078.
Step 10: 24-Methylenelophenol => 24-Ethylidenelophenol. S-Adenosyl-L-methionine + 24-Methylenelophenol <=> S-Adenosyl-L-homocysteine + 24-Ethylidenelophenol (R05776, EC 2.1.1.143). Catalysed by 24-methylenesterol C-methyltransferase: 126603969, 126632453.
Step 11: 24-Ethylidenelophenol => 4alpha-Carboxy-stigmasta-7,24(24(1))-dien-3beta-ol. 24-Ethylidenelophenol + 6 Ferrocytochrome b5 + 3 Oxygen + 6 H+ <=> 4alpha-Carboxy-stigmasta-7,24(24(1))-dien-3beta-ol + 6 Ferricytochrome b5 + 4 H2O (R12379, EC 1.14.18.11). Catalysed by plant 4alpha-monomethylsterol monooxygenase: 126616813, 126591318.
Step 12: 4alpha-Carboxy-stigmasta-7,24(24(1))-dien-3beta-ol => Avenastenone. 4alpha-Carboxy-stigmasta-7,24(24(1))-dien-3beta-ol + NAD+ <=> Avenastenone + NADH + CO2 + H+ (R12376, EC 1.1.1.418). Catalysed by plant 3beta-hydroxysteroid-4alpha-carboxylate 3-dehydrogenase: 126602484, 126631752, 126619329.
Step 13: Avenastenone => Delta7-Avenasterol. Reaction R12401. No gene is listed for this step.
Step 14: Delta7-Avenasterol => 5-Dehydroavenasterol. Delta7-Avenasterol + 2 Ferrocytochrome b5 + Oxygen + 2 H+ <=> 5-Dehydroavenasterol + 2 Ferricytochrome b5 + 2 H2O (R07486, EC 1.14.19.20). Catalysed by Delta7-sterol 5-desaturase: 126612619, 126582199.
Step 15: 5-Dehydroavenasterol <=> Isofucosterol (R07487, EC 1.3.1.21). Catalysed by 7-dehydrocholesterol reductase: 126612363, 126634227.
Step 16: Isofucosterol => beta-Sitosterol. Isofucosterol + NADPH + H+ <=> beta-Sitosterol + NADP+ (R07488, EC 1.3.1.-). Catalysed by Delta24-sterol reductase: 126595761, 126607710.
Step 17: From the product of step 9: 24-Methylenelophenol => 3beta-Hydroxyergosta-7,24(24(1))-dien-4alpha-carboxylate. 24-Methylenelophenol + 6 Ferrocytochrome b5 + 3 Oxygen + 6 H+ <=> 3beta-Hydroxyergosta-7,24(24(1))-dien-4alpha-carboxylate + 6 Ferricytochrome b5 + 4 H2O (R12378, EC 1.14.18.11). Catalysed by plant 4alpha-monomethylsterol monooxygenase: 126616813, 126591318.
Step 18: 3beta-Hydroxyergosta-7,24(24(1))-dien-4alpha-carboxylate => Episterone. 3beta-Hydroxyergosta-7,24(24(1))-dien-4alpha-carboxylate + NAD+ <=> Episterone + NADH + CO2 + H+ (R12375, EC 1.1.1.418). Catalysed by plant 3beta-hydroxysteroid-4alpha-carboxylate 3-dehydrogenase: 126602484, 126631752, 126619329.
Step 19: Episterone => Episterol. Reaction R12400. No gene is listed for this step.
Step 20: Episterol => 5-Dehydroepisterol. Episterol + 2 Ferrocytochrome b5 + Oxygen + 2 H+ <=> 5-Dehydroepisterol + 2 Ferricytochrome b5 + 2 H2O (R07491, EC 1.14.19.20). Catalysed by Delta7-sterol 5-desaturase: 126612619, 126582199.
Step 21: 5-Dehydroepisterol <=> 24-Methylenecholesterol (R07492, EC 1.3.1.21). Catalysed by 7-dehydrocholesterol reductase: 126612363, 126634227.
Step 22: 24-Methylenecholesterol => Campesterol. 24-Methylenecholesterol + NADPH + H+ <=> Campesterol + NADP+ (R07493, EC 1.3.1.-). Catalysed by Delta24-sterol reductase: 126595761, 126607710.

Cholesterol biosynthesis, FPP => cholesterol (module M00101, partly present):
Step 1: trans,trans-Farnesyl diphosphate => Presqualene diphosphate. 2 trans,trans-Farnesyl diphosphate <=> Diphosphate + Presqualene diphosphate (R00702, EC 2.5.1.21). Catalysed by farnesyl-diphosphate farnesyltransferase: 126584979, 126623101.
Step 2: Presqualene diphosphate => Squalene. Presqualene diphosphate + NADPH + H+ <=> Diphosphate + Squalene + NADP+ (R02872, EC 2.5.1.21). Catalysed by farnesyl-diphosphate farnesyltransferase: 126584979, 126623101.
Step 3: Squalene => (S)-2,3-Epoxysqualene. Squalene + Oxygen + [Reduced NADPH---hemoprotein reductase] <=> (S)-2,3-Epoxysqualene + [Oxidized NADPH---hemoprotein reductase] + H2O (R02874, EC 1.14.14.17). Catalysed by squalene monooxygenase: 126611228, 126613713, 126586692, 126627999, 126628000, 126628006, 126601280, 126630583, 126603963, 126632198, 126623288, 126623289, 126623290, 126623291, 126623292.
Step 4: (S)-2,3-Epoxysqualene => Lanosterol. Reaction R03199. No gene is listed for this step.
Step 5: Lanosterol => 4,4-Dimethyl-5alpha-cholesta-8,14,24-trien-3beta-ol. Lanosterol + 3 [Reduced NADPH---hemoprotein reductase] + 3 Oxygen <=> 4,4-Dimethyl-5alpha-cholesta-8,14,24-trien-3beta-ol + Formate + 3 [Oxidized NADPH---hemoprotein reductase] + 4 H2O (R05640, EC 1.14.14.154). Catalysed by sterol 14alpha-demethylase: 126607434, 126596405.
Step 6: 4,4-Dimethyl-5alpha-cholesta-8,14,24-trien-3beta-ol => 14-Demethyllanosterol. 14-Demethyllanosterol + NADP+ <=> 4,4-Dimethyl-5alpha-cholesta-8,14,24-trien-3beta-ol + NADPH + H+ (R05639, EC 1.3.1.70). Catalysed by Delta14-sterol reductase: 126600161, 126593502.
Step 7: 14-Demethyllanosterol => 4alpha-Methylzymosterol-4-carboxylate. Reaction R07509. No gene is listed for this step.
Step 8: 4alpha-Methylzymosterol-4-carboxylate => 3-Keto-4-methylzymosterol. Reaction R07494. No gene is listed for this step.
Step 9: 3-Keto-4-methylzymosterol => 4alpha-Methylzymosterol. Reaction R07495. No gene is listed for this step.
Step 10: 4alpha-Methylzymosterol => 4alpha-Carboxy-5alpha-cholesta-8,24-dien-3beta-ol. Reaction R12403. No gene is listed for this step.
Step 11: 4alpha-Carboxy-5alpha-cholesta-8,24-dien-3beta-ol => Zymosterone. Reaction R12404. No gene is listed for this step.
Step 12: Zymosterone => Zymosterol. Reaction R12405. No gene is listed for this step.
Step 13: Zymosterol <=> 5alpha-Cholest-8-en-3beta-ol. Zymosterol + NADPH + H+ <=> 5alpha-Cholest-8-en-3beta-ol + NADP+ (R07498, EC 1.3.1.72). Catalysed by Delta24-sterol reductase: 126595761, 126607710.
Step 14: 5alpha-Cholest-8-en-3beta-ol => Lathosterol. Lathosterol <=> 5alpha-Cholest-8-en-3beta-ol (R03353, EC 5.3.3.5). Catalysed by cholestenol Delta-isomerase: 126596058, 126609078.
Step 15: Lathosterol => 7-Dehydrocholesterol. Lathosterol + 2 Ferrocytochrome b5 + Oxygen + 2 H+ <=> 7-Dehydrocholesterol + 2 Ferricytochrome b5 + 2 H2O (R07215, EC 1.14.19.20). Catalysed by Delta7-sterol 5-desaturase: 126612619, 126582199.
Step 16: 7-Dehydrocholesterol => Cholesterol. Cholesterol + NAD+ <=> 7-Dehydrocholesterol + NADH + H+ (R01451, EC 1.3.1.21). Catalysed by 7-dehydrocholesterol reductase: 126612363, 126634227. Alternatively: Cholesterol + NADP+ <=> 7-Dehydrocholesterol + NADPH + H+ (R01456, EC 1.3.1.21). Catalysed by 7-dehydrocholesterol reductase: 126612363, 126634227.

Further reactions:
  Zymosterol => Fecosterol. S-Adenosyl-L-methionine + Zymosterol <=> S-Adenosyl-L-homocysteine + Fecosterol (R04427, EC 2.1.1.41). Catalysed by sterol 24-C-methyltransferase: 126613669, 126628384.
  beta-Sitosterol => Stigmasterol. beta-Sitosterol + NADPH + H+ + Oxygen <=> Stigmasterol + NADP+ + 2 H2O (R07489, EC 1.14.19.41). Catalysed by sterol 22-desaturase: LOC126621236 (126621236).
  Episterol => 5,7,24(28)-Ergostatrienol. Episterol + 2 Ferrocytochrome b5 + Oxygen + 2 H+ <=> 5,7,24(28)-Ergostatrienol + 2 Ferricytochrome b5 + 2 H2O (R07505). Catalysed by Delta7-sterol 5-desaturase: 126612619, 126582199.
  24-Methylenecholesterol => 24-epi-Campesterol. 24-Methylenecholesterol + NADPH + H+ <=> 24-epi-Campesterol + NADP+ (R11096, EC 1.3.1.-). Catalysed by Delta24-sterol reductase: 126595761, 126607710.
  24-epi-Campesterol => Brassicasterol. 24-epi-Campesterol + NADPH + H+ + Oxygen <=> Brassicasterol + NADP+ + 2 H2O (R11097, EC 1.14.19.41). Catalysed by sterol 22-desaturase: LOC126621236.
  Lanosterol <=> 24,25-Dihydrolanosterol. Lanosterol + NADPH + H+ <=> 24,25-Dihydrolanosterol + NADP+ (R03689, EC 1.3.1.72). Catalysed by Delta24-sterol reductase: 126595761, 126607710.
  Lanosterol => 4,4-Dimethyl-5alpha-cholesta-8,14,24-trien-3beta-ol. Lanosterol + 6 Reduced ferredoxin + 6 H+ + 3 Oxygen <=> 4,4-Dimethyl-5alpha-cholesta-8,14,24-trien-3beta-ol + Formate + 6 Oxidized ferredoxin + 4 H2O (R12323, EC 1.14.15.36). Catalysed by sterol 14alpha-demethylase: 126607434, 126596405.
  14-Demethyllanosterol <=> 4,4-Dimethyl-5alpha-cholesta-8-en-3beta-ol. 14-Demethyllanosterol + NADPH + H+ <=> 4,4-Dimethyl-5alpha-cholesta-8-en-3beta-ol + NADP+ (R07499, EC 1.3.1.72). Catalysed by Delta24-sterol reductase: 126595761, 126607710.
  Zymosterol <=> 5alpha-Cholesta-7,24-dien-3beta-ol (R04804, EC 5.3.3.5). Catalysed by cholestenol Delta-isomerase: 126596058, 126609078.
  7-Dehydrodesmosterol <=> 7-Dehydrocholesterol. 7-Dehydrodesmosterol + NADPH + H+ <=> 7-Dehydrocholesterol + NADP+ (R07507, EC 1.3.1.72). Catalysed by Delta24-sterol reductase: 126595761, 126607710.
  Lathosterol <=> 5alpha-Cholesta-7,24-dien-3beta-ol. Lathosterol + NADP+ <=> 5alpha-Cholesta-7,24-dien-3beta-ol + NADPH + H+ (R05703, EC 1.3.1.72). Catalysed by Delta24-sterol reductase: 126595761, 126607710.
  Cholesterol <=> Desmosterol. Cholesterol + NADP+ <=> Desmosterol + H+ + NADPH (R01457, EC 1.3.1.72). Catalysed by Delta24-sterol reductase: 126595761, 126607710.
  Cholesterol ester => Cholesterol. Cholesterol ester + H2O <=> Cholesterol + Fatty acid (R01462, EC 3.1.1.13). Catalysed by lysosomal acid lipase/cholesteryl ester hydrolase: LOC126609599 (126609599), LOC126611631 (126611631), LOC126611632 (126611632), LIP1 (126585767), LOC126581850 (126581850); TAG lipase / steryl ester hydrolase / phospholipase A2 / LPA acyltransferase: 126598443, SDP1 (126592791).

Compounds on the reference map, across all species:
Cholesterol; trans,trans-Farnesyl diphosphate; Squalene; (S)-2,3-Epoxysqualene; 7-Dehydrocholesterol; Lathosterol; Calcidiol; Calcitriol; Ergosterol; Lanosterol; beta-Sitosterol; Campesterol; Desmosterol; Cycloartenol; Obtusifoliol; Cycloeucalenol; Cholesterol ester; Presqualene diphosphate; 5alpha-Cholest-8-en-3beta-ol; Fecosterol; 4alpha-Methylzymosterol; 7-Dehydrodesmosterol; 14-Demethyllanosterol; 24,25-Dihydrolanosterol; Zymosterol; 5alpha-Cholesta-7,24-dien-3beta-ol; Ergosta-5,7,22,24(28)-tetraen-3beta-ol; Vitamin D2; Stigmasterol; Vitamin D3; Secalciferol; Brassicasterol; Isofucosterol; 24-Methylidenecycloartanol; 4,4-Dimethyl-5alpha-cholesta-8,14,24-trien-3beta-ol; 4alpha-Methyl-5alpha-ergosta-8,14,24(28)-trien-3beta-ol; 24-Methylenelophenol; 24-Ethylidenelophenol; 4alpha-Methylfecosterol; Episterol; 5-Dehydroepisterol; 24-Methylenecholesterol; Delta7-Avenasterol; 5-Dehydroavenasterol; 4alpha-Methylzymosterol-4-carboxylate; 3-Keto-4-methylzymosterol; 4,4-Dimethyl-5alpha-cholesta-8-en-3beta-ol; Calcitetrol; 24-epi-Campesterol; 4alpha-Carboxy-5alpha-cholesta-8,24-dien-3beta-ol; 3beta-Hydroxy-4beta,14alpha-dimethyl-9beta,19-cyclo-5alpha-ergost-24(24(1))-en-4alpha-carboxylate; 3beta-Hydroxyergosta-7,24(24(1))-dien-4alpha-carboxylate; 4alpha-Carboxy-stigmasta-7,24(24(1))-dien-3beta-ol; Cycloeucalenone; Episterone; Avenastenone; Zymosterone

Modules complete in this genome:
  Phytosterol biosynthesis, squalene 2,3-epoxide => campesterol/sitosterol (M00917)

Related pathways:
  Terpenoid backbone biosynthesis; Brassinosteroid biosynthesis
